# Novobiocin biosynthesis - Candidatus Tachikawaea gelatinosa
KEGG pathway sbw00401
Organism: Candidatus Tachikawaea gelatinosa (Prokaryotes > Bacteria > Enterobacteria > Tachikawaea)
Derived from the reference map by orthology, which does not show that the pathway is active here.
Only part of this genome's gene assignments is listed here.
Class: Metabolism > Biosynthesis of other secondary metabolites

Reactions:
  L-Tyrosine <=> 3-(4-Hydroxyphenyl)pyruvate. L-Tyrosine + 2-Oxoglutarate <=> 3-(4-Hydroxyphenyl)pyruvate + L-Glutamate (R00734, EC 2.6.1.9). Catalysed by histidinol-phosphate aminotransferase: hisC (TGUWTKB_4800).
  Prephenate => 3-(4-Hydroxyphenyl)pyruvate. Prephenate + NAD+ <=> 3-(4-Hydroxyphenyl)pyruvate + CO2 + NADH + H+ (R01728, EC 1.3.1.12). Catalysed by chorismate mutase / prephenate dehydrogenase: tyrA (TGUWTKB_4250).
